Pathway: Glutathione metabolism - Luteibacter anthropi
KEGG pathway lanh00480
Organism: Luteibacter anthropi (Prokaryotes > Bacteria > other Gammaproteobacteria > Luteibacter)
Projected from a reference pathway through KEGG orthologs, so not all of it need apply to this organism.
Class: Metabolism > Metabolism of other amino acids

## Glutathione biosynthesis, glutamate => glutathione (module M00118, complete in this genome)
(1) L-Glutamate => gamma-L-Glutamyl-L-cysteine. ATP + L-Glutamate + L-Cysteine <=> ADP + Orthophosphate + gamma-L-Glutamyl-L-cysteine (R00894, EC 6.3.2.2). Catalysed by glutamate---cysteine ligase: KR767_08840.
(2) gamma-L-Glutamyl-L-cysteine => Glutathione. ATP + gamma-L-Glutamyl-L-cysteine + Glycine <=> ADP + Orthophosphate + Glutathione (R00497, EC 6.3.2.3). Catalysed by glutathione synthase: gshB (KR767_12925).

## Further reactions
NADPH + Glutathione disulfide => NADP+ + Glutathione. 2 Glutathione + NADP+ <=> Glutathione disulfide + NADPH + H+ (R00115, EC 1.8.1.7). Catalysed by glutathione reductase (NADPH): gorA (KR767_20500).
Glutathione => Glutathione disulfide. Hydrogen peroxide + 2 Glutathione <=> Glutathione disulfide + 2 H2O (R00274, EC 1.11.1.9). Catalysed by glutathione peroxidase: KR767_06995, KR767_19245.
Glutathione => Cys-Gly + L-Glutamate. Glutathione + H2O <=> Cys-Gly + L-Glutamate (R00494, EC 3.4.19.13). Catalysed by gamma-glutamyltranspeptidase / glutathione hydrolase: ggt (KR767_12545).
Cys-Gly => Glycine + L-Cysteine. Cys-Gly + H2O <=> L-Cysteine + Glycine (R00899, EC 3.4.11.1, 3.4.11.2). Catalysed by leucyl aminopeptidase: KR767_03725, KR767_12155; aminopeptidase N: pepN (KR767_05685).
Glutathione + L-Amino acid => (5-L-Glutamyl)-L-amino acid + Cys-Gly. Glutathione + L-Amino acid <=> Cys-Gly + (5-L-Glutamyl)-L-amino acid (R01262, EC 2.3.2.2). Catalysed by gamma-glutamyltranspeptidase / glutathione hydrolase: ggt.
RX + Glutathione => R-S-Glutathione. RX + Glutathione <=> Halide + R-S-Glutathione (R03522, EC 2.5.1.18). Catalysed by glutathione S-transferase: KR767_06375, KR767_06595, KR767_09190, KR767_09680, gstA (KR767_16575), KR767_17705, KR767_20575.
R-S-Glutathione => R-S-Cysteinylglycine + L-Glutamate. R-S-Glutathione + H2O <=> R-S-Cysteinylglycine + L-Glutamate (R03916, EC 2.3.2.2). Catalysed by gamma-glutamyltranspeptidase / glutathione hydrolase: ggt.
R-S-Cysteinylglycine => S-Substituted L-cysteine + Glycine. R-S-Cysteinylglycine + H2O <=> S-Substituted L-cysteine + Glycine (R04951, EC 3.4.11.1, 3.4.11.2). Catalysed by leucyl aminopeptidase: KR767_03725, KR767_12155; aminopeptidase N: pepN.
Glutathione => Glutathione disulfide. 2 Glutathione + ROOH <=> Glutathione disulfide + H2O + ROH (R12578, EC 1.11.1.27). Catalysed by glutaredoxin/glutathione-dependent peroxiredoxin: KR767_20855.
NADP+ => NADPH. Isocitrate + NADP+ <=> 2-Oxoglutarate + CO2 + NADPH + H+ (R00267, EC 1.1.1.42). Catalysed by isocitrate dehydrogenase: KR767_05100.
NADP+ => NADPH. 6-Phospho-D-gluconate + NADP+ <=> D-Ribulose 5-phosphate + CO2 + NADPH + H+ (R01528, EC 1.1.1.44). Catalysed by 6-phosphogluconate dehydrogenase: gnd (KR767_14825), gndA (KR767_18490).
NADP+ => NADPH. beta-D-Glucose 6-phosphate + NADP+ <=> D-Glucono-1,5-lactone 6-phosphate + NADPH + H+ (R02736, EC 1.1.1.363, 1.1.1.49). Catalysed by glucose-6-phosphate 1-dehydrogenase: zwf (KR767_02515), zwf (KR767_07390), zwf (KR767_16155).
Putrescine => Spermidine. S-Adenosylmethioninamine + Putrescine <=> 5'-Methylthioadenosine + Spermidine (R01920, EC 2.5.1.16). Catalysed by spermidine synthase: speE (KR767_05890).
Cadaverine => Aminopropylcadaverine. S-Adenosylmethioninamine + Cadaverine <=> 5'-Methylthioadenosine + Aminopropylcadaverine (R08359, EC 2.5.1.16). Catalysed by spermidine synthase: speE.

## Modules complete in this genome
Glutathione biosynthesis, glutamate => glutathione (M00118)
